Pathway: Purine metabolism - Micrococcus lylae
KEGG pathway mly00230
Organism: Micrococcus lylae (Prokaryotes > Bacteria > Actinomycetota > Micrococcus)
Genes are placed on KEGG's reference pathway by orthology. The organism may not use every step.
Only part of this genome's gene assignments is listed here.
Class: Metabolism > Nucleotide metabolism

De novo purine biosynthesis, PRPP + glutamine => IMP (module M00048, complete in this genome)
(1) 5-Phospho-alpha-D-ribose 1-diphosphate + L-Glutamine => 5-Phosphoribosylamine. 5-Phosphoribosylamine + Diphosphate + L-Glutamate <=> L-Glutamine + 5-Phospho-alpha-D-ribose 1-diphosphate + H2O (R01072, EC 2.4.2.14). Catalysed by amidophosphoribosyltransferase: purF (CJ228_006890).
(2) 5-Phosphoribosylamine => 5'-Phosphoribosylglycinamide. ATP + 5-Phosphoribosylamine + Glycine <=> ADP + Orthophosphate + 5'-Phosphoribosylglycinamide (R04144, EC 6.3.4.13). Catalysed by phosphoribosylamine---glycine ligase: purD (CJ228_006840).
(3) 5'-Phosphoribosylglycinamide => 5'-Phosphoribosyl-N-formylglycinamide. 10-Formyltetrahydrofolate + 5'-Phosphoribosylglycinamide <=> Tetrahydrofolate + 5'-Phosphoribosyl-N-formylglycinamide (R04325, EC 2.1.2.2). Catalysed by phosphoribosylglycinamide formyltransferase 1: purN (CJ228_000050).
(4) 5'-Phosphoribosyl-N-formylglycinamide => 2-(Formamido)-N1-(5'-phosphoribosyl)acetamidine. ATP + 5'-Phosphoribosyl-N-formylglycinamide + L-Glutamine + H2O <=> ADP + Orthophosphate + 2-(Formamido)-N1-(5'-phosphoribosyl)acetamidine + L-Glutamate (R04463, EC 6.3.5.3). Catalysed by phosphoribosylformylglycinamidine synthase subunit PurS: purS (CJ228_010655); phosphoribosylformylglycinamidine synthase subunit PurQ / glutaminase: purQ (CJ228_010650); phosphoribosylformylglycinamidine synthase subunit PurL: purL (CJ228_010645).
(5) 2-(Formamido)-N1-(5'-phosphoribosyl)acetamidine => Aminoimidazole ribotide. ATP + 2-(Formamido)-N1-(5'-phosphoribosyl)acetamidine <=> ADP + Orthophosphate + Aminoimidazole ribotide (R04208, EC 6.3.3.1). Catalysed by phosphoribosylformylglycinamidine cyclo-ligase: purM (CJ228_006895).
(6) Aminoimidazole ribotide => 5-Carboxyamino-1-(5-phospho-D-ribosyl)imidazole. ATP + Aminoimidazole ribotide + HCO3- <=> ADP + Orthophosphate + 5-Carboxyamino-1-(5-phospho-D-ribosyl)imidazole (R07404, EC 6.3.4.18). Catalysed by 5-(carboxyamino)imidazole ribonucleotide synthase: CJ228_000435.
(7) 5-Carboxyamino-1-(5-phospho-D-ribosyl)imidazole <=> 1-(5-Phospho-D-ribosyl)-5-amino-4-imidazolecarboxylate (R07405, EC 5.4.99.18). Catalysed by 5-(carboxyamino)imidazole ribonucleotide mutase: purE (CJ228_000430).
(8) 1-(5-Phospho-D-ribosyl)-5-amino-4-imidazolecarboxylate <=> 1-(5'-Phosphoribosyl)-5-amino-4-(N-succinocarboxamide)-imidazole. ATP + 1-(5-Phospho-D-ribosyl)-5-amino-4-imidazolecarboxylate + L-Aspartate <=> ADP + Orthophosphate + 1-(5'-Phosphoribosyl)-5-amino-4-(N-succinocarboxamide)-imidazole (R04591, EC 6.3.2.6). Catalysed by phosphoribosylaminoimidazole-succinocarboxamide synthase: CJ228_006835.
(9) 1-(5'-Phosphoribosyl)-5-amino-4-(N-succinocarboxamide)-imidazole <=> 1-(5'-Phosphoribosyl)-5-amino-4-imidazolecarboxamide. 1-(5'-Phosphoribosyl)-5-amino-4-(N-succinocarboxamide)-imidazole <=> Fumarate + 1-(5'-Phosphoribosyl)-5-amino-4-imidazolecarboxamide (R04559, EC 4.3.2.2). Catalysed by adenylosuccinate lyase: purB (CJ228_007895).
(10) 1-(5'-Phosphoribosyl)-5-amino-4-imidazolecarboxamide => 1-(5'-Phosphoribosyl)-5-formamido-4-imidazolecarboxamide. 10-Formyltetrahydrofolate + 1-(5'-Phosphoribosyl)-5-amino-4-imidazolecarboxamide <=> Tetrahydrofolate + 1-(5'-Phosphoribosyl)-5-formamido-4-imidazolecarboxamide (R04560, EC 2.1.2.3). Catalysed by phosphoribosylaminoimidazolecarboxamide formyltransferase / IMP cyclohydrolase: purH (CJ228_000065).
(11) 1-(5'-Phosphoribosyl)-5-formamido-4-imidazolecarboxamide <=> IMP. IMP + H2O <=> 1-(5'-Phosphoribosyl)-5-formamido-4-imidazolecarboxamide (R01127, EC 3.5.4.10). Catalysed by phosphoribosylaminoimidazolecarboxamide formyltransferase / IMP cyclohydrolase: purH.

Guanine ribonucleotide biosynthesis, IMP => GDP,GTP (module M00050, complete in this genome)
(1) IMP => Xanthosine 5'-phosphate. IMP + NAD+ + H2O <=> Xanthosine 5'-phosphate + NADH + H+ (R01130, EC 1.1.1.205). Catalysed by IMP dehydrogenase: CJ228_005870, guaB (CJ228_005875).
(2) Xanthosine 5'-phosphate => GMP. ATP + Xanthosine 5'-phosphate + Ammonia <=> AMP + Diphosphate + GMP (R01230, EC 6.3.5.2). Catalysed by GMP synthase (glutamine-hydrolysing): guaA (CJ228_005855), CJ228_010960. Alternatively: ATP + Xanthosine 5'-phosphate + L-Glutamine + H2O <=> AMP + Diphosphate + GMP + L-Glutamate (R01231, EC 6.3.5.2). Catalysed by GMP synthase (glutamine-hydrolysing): guaA, CJ228_010960.
(3) GMP <=> GDP. ATP + GMP <=> ADP + GDP (R00332, EC 2.7.4.8). Catalysed by guanylate kinase: gmk (CJ228_004010).
(4) GDP <=> GTP. ATP + GDP <=> ADP + GTP (R00330, EC 2.7.4.6). Catalysed by nucleoside-diphosphate kinase: ndk (CJ228_002830).

Adenine ribonucleotide biosynthesis, IMP => ADP,ATP (module M00049, complete in this genome)
(1) IMP => N6-(1,2-Dicarboxyethyl)-AMP. GTP + IMP + L-Aspartate <=> GDP + Orthophosphate + N6-(1,2-Dicarboxyethyl)-AMP (R01135, EC 6.3.4.4). Catalysed by adenylosuccinate synthase: CJ228_010475.
(2) N6-(1,2-Dicarboxyethyl)-AMP => AMP. N6-(1,2-Dicarboxyethyl)-AMP <=> Fumarate + AMP (R01083, EC 4.3.2.2). Catalysed by adenylosuccinate lyase: purB.
(3) AMP <=> ADP. ATP + AMP <=> 2 ADP (R00127, EC 2.7.4.3). Catalysed by adenylate kinase: CJ228_006085.
(4) ADP <=> ATP. ATP + NDP <=> ADP + Nucleoside triphosphate (R00331, EC 2.7.4.6). Catalysed by nucleoside-diphosphate kinase: ndk.

Deoxyribonucleotide biosynthesis, ADP/GDP/CDP/UDP => dATP/dGTP/dCTP/dUTP (module M00053, complete in this genome)
(1) ADP => dADP. dADP + Thioredoxin disulfide + H2O <=> Thioredoxin + ADP (R02017, EC 1.17.4.1). Catalysed by ribonucleoside-diphosphate reductase alpha chain: nrdE (CJ228_002980), nrdE (CJ228_009695); ribonucleoside-diphosphate reductase beta chain: nrdF (CJ228_002985), nrdF (CJ228_009700).
(2) dADP <=> dATP. ATP + dADP <=> ADP + dATP (R01137, EC 2.7.4.6). Catalysed by nucleoside-diphosphate kinase: ndk.
(3) New starting compound: GDP => dGDP. dGDP + Thioredoxin disulfide + H2O <=> GDP + Thioredoxin (R02019, EC 1.17.4.1). Catalysed by ribonucleoside-diphosphate reductase alpha chain: nrdE; ribonucleoside-diphosphate reductase beta chain: nrdF.
(4) dGDP <=> dGTP. ATP + dGDP <=> ADP + dGTP (R01857, EC 2.7.4.6). Catalysed by nucleoside-diphosphate kinase: ndk.
(5) New starting compound: CDP => dCDP. dCDP + Thioredoxin disulfide + H2O <=> Thioredoxin + CDP (R02024, EC 1.17.4.1). Catalysed by ribonucleoside-diphosphate reductase alpha chain: nrdE; ribonucleoside-diphosphate reductase beta chain: nrdF.
(6) dCDP => dCTP. ATP + dCDP <=> ADP + dCTP (R02326, EC 2.7.4.6). Catalysed by nucleoside-diphosphate kinase: ndk.
(7) New starting compound: UDP => dUDP. dUDP + Thioredoxin disulfide + H2O <=> Thioredoxin + UDP (R02018, EC 1.17.4.1). Catalysed by ribonucleoside-diphosphate reductase alpha chain: nrdE; ribonucleoside-diphosphate reductase beta chain: nrdF.
(8) dUDP => dUTP. ATP + dUDP <=> ADP + dUTP (R02331, EC 2.7.4.6). Catalysed by nucleoside-diphosphate kinase: ndk.

Adenine ribonucleotide degradation, AMP => Urate (module M00958, partly present)
(1) AMP => IMP. Reaction R00181.
(2) IMP => Inosine. IMP + H2O <=> Inosine + Orthophosphate (R01126, EC 3.1.3.5). Catalysed by 5'-nucleotidase: CJ228_011465.
(3) From the substrate of step 1: AMP => Adenosine. AMP + H2O <=> Adenosine + Orthophosphate (R00183, EC 3.1.3.5). Catalysed by 5'-nucleotidase: CJ228_011465.
(4) Adenosine => Inosine. Adenosine + H2O <=> Inosine + Ammonia (R01560, EC 3.5.4.4). Catalysed by adenosine deaminase: CJ228_000290; purine-nucleoside/S-methyl-5'-thioadenosine phosphorylase / adenosine deaminase: CJ228_004570.
(5) Inosine <=> Hypoxanthine. Inosine + Orthophosphate <=> Hypoxanthine + alpha-D-Ribose 1-phosphate (R01863, EC 2.4.2.1). Catalysed by purine-nucleoside phosphorylase: CJ228_000625; purine-nucleoside/S-methyl-5'-thioadenosine phosphorylase / adenosine deaminase: CJ228_004570.
(6) Hypoxanthine => Xanthine. Reaction R01768 or R01769.
(7) Xanthine => Urate. Reaction R02103 or R02107.

Guanine ribonucleotide degradation, GMP => Urate (module M00959, partly present)
(1) GMP => Guanosine. GMP + H2O <=> Guanosine + Orthophosphate (R01227, EC 3.1.3.5). Catalysed by 5'-nucleotidase: CJ228_011465.
(2) Guanosine <=> Guanine. Guanosine + Orthophosphate <=> Guanine + alpha-D-Ribose 1-phosphate (R02147, EC 2.4.2.1). Catalysed by purine-nucleoside phosphorylase: CJ228_000625; purine-nucleoside/S-methyl-5'-thioadenosine phosphorylase / adenosine deaminase: CJ228_004570.
(3) Guanine => Xanthine. Reaction R01676.
(4) Xanthine => Urate. Reaction R02103 or R02107.

Further reactions
  D-Ribose 5-phosphate => 5-Phospho-alpha-D-ribose 1-diphosphate. ATP + D-Ribose 5-phosphate <=> AMP + 5-Phospho-alpha-D-ribose 1-diphosphate (R01049, EC 2.7.6.1). Catalysed by ribose-phosphate pyrophosphokinase: CJ228_000555.
  1-(5'-Phosphoribosyl)-5-amino-4-imidazolecarboxamide <=> 5-Amino-4-imidazolecarboxyamide. 1-(5'-Phosphoribosyl)-5-amino-4-imidazolecarboxamide + Diphosphate <=> 5-Amino-4-imidazolecarboxyamide + 5-Phospho-alpha-D-ribose 1-diphosphate (R04378, EC 2.4.2.7). Catalysed by adenine phosphoribosyltransferase: CJ228_004735.
  Hypoxanthine => IMP. IMP + Diphosphate <=> Hypoxanthine + 5-Phospho-alpha-D-ribose 1-diphosphate (R01132, EC 2.4.2.8). Catalysed by hypoxanthine phosphoribosyltransferase: hpt (CJ228_009920).
  Adenine <=> Deoxyadenosine. Deoxyadenosine + Orthophosphate <=> Adenine + 2-Deoxy-D-ribose 1-phosphate (R02557, EC 2.4.2.1). Catalysed by purine-nucleoside phosphorylase: CJ228_000625.
  dAMP <=> dADP. ATP + dAMP <=> ADP + dADP (R01547, EC 2.7.4.3). Catalysed by adenylate kinase: CJ228_006085.
  dAMP <=> Deoxyadenosine. dAMP + H2O <=> Deoxyadenosine + Orthophosphate (R02088, EC 3.1.3.5). Catalysed by 5'-nucleotidase: CJ228_011465.
  Deoxyadenosine => Deoxyinosine. Deoxyadenosine + H2O <=> Deoxyinosine + Ammonia (R02556, EC 3.5.4.4). Catalysed by adenosine deaminase: CJ228_000290.
  Deoxyinosine <=> Hypoxanthine. Deoxyinosine + Orthophosphate <=> Hypoxanthine + 2-Deoxy-D-ribose 1-phosphate (R02748, EC 2.4.2.1). Catalysed by purine-nucleoside phosphorylase: CJ228_000625.
  AMP <=> Adenine. AMP + Diphosphate <=> Adenine + 5-Phospho-alpha-D-ribose 1-diphosphate (R00190, EC 2.4.2.7). Catalysed by adenine phosphoribosyltransferase: CJ228_004735.
  Inosine => Hypoxanthine. Inosine + H2O <=> Hypoxanthine + D-Ribose (R01770, EC 3.2.2.1). Catalysed by purine nucleosidase: CJ228_009515.
  Adenosine => Adenine. Adenosine + H2O <=> Adenine + D-Ribose (R01245, EC 3.2.2.1). Catalysed by purine nucleosidase: CJ228_009515.
  Adenosine <=> Adenine. Adenosine + Orthophosphate <=> Adenine + alpha-D-Ribose 1-phosphate (R01561, EC 2.4.2.1). Catalysed by purine-nucleoside phosphorylase: CJ228_000625; purine-nucleoside/S-methyl-5'-thioadenosine phosphorylase / adenosine deaminase: CJ228_004570.
  Xanthine => Xanthosine 5'-phosphate. Xanthosine 5'-phosphate + Diphosphate <=> Xanthine + 5-Phospho-alpha-D-ribose 1-diphosphate (R02142, EC 2.4.2.8). Catalysed by hypoxanthine phosphoribosyltransferase: hpt.
  Xanthosine 5'-phosphate => Xanthosine. Xanthosine 5'-phosphate + H2O <=> Xanthosine + Orthophosphate (R02719, EC 3.1.3.5). Catalysed by 5'-nucleotidase: CJ228_011465.
  Xanthosine => Xanthine. Xanthosine + H2O <=> Xanthine + D-Ribose (R02143, EC 3.2.2.1). Catalysed by purine nucleosidase: CJ228_009515.
  Xanthosine <=> Xanthine. Xanthosine + Orthophosphate <=> Xanthine + alpha-D-Ribose 1-phosphate (R02297, EC 2.4.2.1). Catalysed by purine-nucleoside phosphorylase: CJ228_000625.
  ADP => P1,P4-Bis(5'-adenosyl)tetraphosphate. ADP + ATP <=> Orthophosphate + P1,P4-Bis(5'-adenosyl)tetraphosphate (R00126, EC 2.7.7.53). Catalysed by ATP adenylyltransferase: CJ228_003070.
  ATP => 3',5'-Cyclic AMP. ATP <=> 3',5'-Cyclic AMP + Diphosphate (R00089, EC 4.6.1.1). Catalysed by adenylate cyclase: CJ228_000750.
  GMP => IMP. IMP + Ammonia + NADP+ <=> GMP + NADPH + H+ (R01134, EC 1.7.1.7). Catalysed by GMP reductase: CJ228_001815.
  Guanosine => Guanine. Guanosine + H2O <=> Guanine + D-Ribose (R01677, EC 3.2.2.1). Catalysed by purine nucleosidase: CJ228_009515.
  Guanine => GMP. GMP + Diphosphate <=> Guanine + 5-Phospho-alpha-D-ribose 1-diphosphate (R01229, EC 2.4.2.8). Catalysed by hypoxanthine phosphoribosyltransferase: hpt.
  dGTP => dGMP. dGTP + H2O <=> dGMP + Diphosphate (R01855, EC 3.6.1.-). Catalysed by XTP/dITP diphosphohydrolase: CJ228_002125.
  dGMP <=> Deoxyguanosine. dGMP + H2O <=> Deoxyguanosine + Orthophosphate (R01968, EC 3.1.3.5). Catalysed by 5'-nucleotidase: CJ228_011465.
  dGMP <=> dGDP. ATP + dGMP <=> ADP + dGDP (R02090, EC 2.7.4.8). Catalysed by guanylate kinase: gmk.
  N6-Succino-2-amino-2'-deoxyadenylate => dZMP. N6-Succino-2-amino-2'-deoxyadenylate <=> dZMP + Fumarate (R12851, EC 4.3.2.2). Catalysed by adenylosuccinate lyase: purB.
  dZMP => dZDP. dZMP + ATP <=> dZDP + ADP (R12852, EC 2.7.4.8). Catalysed by guanylate kinase: gmk.
  dZDP => dZTP. dZDP + ATP <=> dZTP + ADP (R12853, EC 2.7.4.6). Catalysed by nucleoside-diphosphate kinase: ndk.
  Deoxyguanosine <=> Guanine. Deoxyguanosine + Orthophosphate <=> Guanine + 2-Deoxy-D-ribose 1-phosphate (R01969, EC 2.4.2.1). Catalysed by purine-nucleoside phosphorylase: CJ228_000625.
  dGTP => Deoxyguanosine. dGTP + H2O <=> Deoxyguanosine + Triphosphate (R01856, EC 3.1.5.1). Catalysed by dGTPase: CJ228_000945.
  GTP => Guanosine 3'-diphosphate 5'-triphosphate. ATP + GTP <=> AMP + Guanosine 3'-diphosphate 5'-triphosphate (R00429, EC 2.7.6.5). Catalysed by GTP diphosphokinase / guanosine-3',5'-bis(diphosphate) 3'-diphosphatase: CJ228_004150; GTP pyrophosphokinase: CJ228_008695.
  Guanosine 3'-diphosphate 5'-triphosphate <=> Guanosine 3',5'-bis(diphosphate). Guanosine 3'-diphosphate 5'-triphosphate + H2O <=> Guanosine 3',5'-bis(diphosphate) + Orthophosphate (R03409, EC 3.6.1.11, 3.6.1.40). Catalysed by exopolyphosphatase / guanosine-5'-triphosphate,3'-diphosphate pyrophosphatase: CJ228_000315, CJ228_006705.
  Guanosine 3',5'-bis(diphosphate) <=> GDP. Guanosine 3',5'-bis(diphosphate) + H2O <=> GDP + Diphosphate (R00336, EC 3.1.7.2). Catalysed by GTP diphosphokinase / guanosine-3',5'-bis(diphosphate) 3'-diphosphatase: CJ228_004150.
  GTP => 3',5'-Cyclic GMP. GTP <=> 3',5'-Cyclic GMP + Diphosphate (R00434, EC 4.6.1.1). Catalysed by adenylate cyclase: CJ228_000750.
  IDP <=> ITP. ATP + IDP <=> ADP + ITP (R00722, EC 2.7.4.6). Catalysed by nucleoside-diphosphate kinase: ndk.
  ITP => IMP. ITP + H2O <=> IMP + Diphosphate (R00720, EC 3.6.1.66). Catalysed by XTP/dITP diphosphohydrolase: CJ228_002125.
  alpha-D-Ribose 1-phosphate <=> D-Ribose 5-phosphate (R01057, EC 5.4.2.2). Catalysed by phosphoglucomutase: pgm (CJ228_009795).
  XTP => Xanthosine 5'-phosphate. XTP + H2O <=> Xanthosine 5'-phosphate + Diphosphate (R02720, EC 3.6.1.66). Catalysed by XTP/dITP diphosphohydrolase: CJ228_002125.
  dIDP <=> dITP. ATP + dIDP <=> ADP + dITP (R03530, EC 2.7.4.6). Catalysed by nucleoside-diphosphate kinase: ndk.
  dITP => 2'-Deoxyinosine 5'-phosphate. dITP + H2O <=> 2'-Deoxyinosine 5'-phosphate + Diphosphate (R03531, EC 3.6.1.66). Catalysed by XTP/dITP diphosphohydrolase: CJ228_002125.
  Adenylyl sulfate => P1,P4-Bis(5'-adenosyl)tetraphosphate. Adenylyl sulfate + ATP <=> Sulfate + P1,P4-Bis(5'-adenosyl)tetraphosphate (R01618, EC 2.7.7.53). Catalysed by ATP adenylyltransferase: CJ228_003070.

Modules complete in this genome
  De novo purine biosynthesis, PRPP + glutamine => IMP (M00048)
  Adenine ribonucleotide biosynthesis, IMP => ADP,ATP (M00049)
  Guanine ribonucleotide biosynthesis, IMP => GDP,GTP (M00050)
  Deoxyribonucleotide biosynthesis, ADP/GDP/CDP/UDP => dATP/dGTP/dCTP/dUTP (M00053)
  PRPP biosynthesis, ribose-5P => PRPP (M00005)
